# DNA replication - Pseudomonas sediminis
KEGG pathway psej03030
Organism: Pseudomonas sediminis (Prokaryotes > Bacteria > other Gammaproteobacteria > Pseudomonas)
The steps and any description are KEGG's general ones. This genome's genes are matched to them by orthology.
Class: Genetic Information Processing > Replication and repair

[Genes]
- HNQ25_01940: 3'-5' exonuclease [K02342; EC 2.7.7.7]
- HNQ25_04165: 3'-5' exonuclease [K02342; EC 2.7.7.7]
- HNQ25_05955: 3'-5' exonuclease [K02342; EC 2.7.7.7]
- dnaQ (HNQ25_12040): DNA polymerase III subunit epsilon [K02342; EC 2.7.7.7]
- HNQ25_18515: GIY-YIG nuclease family protein [K02342; EC 2.7.7.7]
- dnaE (HNQ25_09485): DNA polymerase III subunit alpha [K02337; EC 2.7.7.7]
- dnaX (HNQ25_14355): DNA polymerase III subunit gamma/tau [K02343; EC 2.7.7.7]
- HNQ25_16265: DNA polymerase III subunit delta' [K02341; EC 2.7.7.7]
- HNQ25_05680: DNA polymerase III subunit delta [K02340; EC 2.7.7.7]
- HNQ25_07310: DNA polymerase III subunit chi [K02339; EC 2.7.7.7]
- dnaN (HNQ25_01520): DNA polymerase III subunit beta [K02338; EC 2.7.7.7]
- dnaB (HNQ25_21100): replicative DNA helicase [K02314; EC 5.6.2.3]
- HNQ25_04510: DNA primase [K02316; EC 2.7.7.101]
- HNQ25_05065: single-stranded DNA-binding protein [K03111]
- rnhA (HNQ25_12035): ribonuclease HI [K03469; EC 3.1.26.4]
- HNQ25_14375: viroplasmin family protein [K03469; EC 3.1.26.4]
- HNQ25_14415: ribonuclease HI [K03469; EC 3.1.26.4]
- rnhB (HNQ25_09480): ribonuclease HII [K03470; EC 3.1.26.4]
- polA (HNQ25_00790): DNA polymerase I [K02335; EC 2.7.7.7]
- ligA (HNQ25_10900): NAD-dependent DNA ligase LigA [K01972; EC 6.5.1.2]
- ligB (HNQ25_22255): NAD-dependent DNA ligase LigB [K01972; EC 6.5.1.2]
